Gut microbiome atlas model msp_0767: Folate biosynthesis
Organism: unclassified Tyzzerella (metagenomic species pangenome msp_0767)
5 reactions.
The model file names no subsystems; reactions are grouped by the subsystem or pathway that their identifiers have in BiGG, VMH, KEGG or MetaCyc, so a group may be only a fragment of its pathway.

reaction | equation | compartment | EC | gene rule | PMID
rxn00689: Tetrahydrofolate:L-glutamate gamma-ligase (ADP-forming) | ATP + L-Glutamate + Tetrahydrofolate → ADP + Phosphate + H+ + THF-L-glutamate | cytosol | 6.3.2.17 | - | -
rxn02200: 2-Amino-4-hydroxy-6-hydroxymethyl-7,8-dihydropteridine:4- | ABEE + 6-hydroxymethyl dihydropterin → H2O + Dihydropteroate | cytosol | 2.5.1.15 | - | -
rxn01603: 7,8-dihydropteroate:L-glutamate ligase (ADP-forming) | ATP + L-Glutamate + Dihydropteroate → ADP + Phosphate + H+ + Dihydrofolate | cytosol | 6.3.2.12, 6.3.2.17 | - | -
rxn02201: 2-Amino-4-hydroxy-6-hydroxymethyl-7,8-dihydropteridine- | ABEE + 2-Amino-4-hydroxy-6-hydroxymethyl-7-8-dihydropteridinediphosphate → PPi + Dihydropteroate | cytosol | 2.5.1.15 | - | -
rxn03167: 2-Amino-4-hydroxy-6-(erythro-1,2,3-trihydroxypropyl) | 3 H2O + 7,8-Dihydroneopterin 3'-triphosphate → 3 Phosphate + 3 H+ + Dihydroneopterin | cytosol | 3.1.3.1 | - | -